RNA biosynthesis > transcriptional regulation > transcriptional repression > transcriptional co-repressor (AFP/NINJA)
Glycine max, MapMan bin assignment (PLAZA 5.0)

Identifier: 15.5.51.3
Parent bin: RNA biosynthesis > transcriptional regulation > transcriptional repression

Genes assigned to this bin (11):
- LOC100776397 (ninja-family protein Os03g0419100)
- LOC100776452 (ninja-family protein AFP3)
- LOC100788995 (ninja-family protein AFP3)
- LOC100789670 (ninja-family protein 4)
- LOC100802688 (ninja-family protein mc410)
- LOC100806416 (ninja-family protein mc410)
- LOC100809595 (ninja-family protein AFP2)
- LOC100810536 (ninja-family protein AFP3)
- LOC100812680 (ninja-family protein AFP2)
- LOC100814728 (ninja-family protein AFP3)
- LOC100820446 (ninja-family protein AFP3)
